L-proline degradation into L-glutamate in Morchella conica CCBAS932

Class: Amino-acid degradation. Proteins placed by automatic annotation (unreviewed entries).

Sub-pathway: L-glutamate from L-proline
Step 2 of 2: L-glutamate gamma-semialdehyde dehydrogenase (EC 1.2.1.88). Genes: P167DRAFT_537332 (A0A3N4KNA4)
  L-glutamate 5-semialdehyde + NAD(+) + H2O = L-glutamate + NADH + 2 H(+) [RHEA:30235]
